Eukaryotic transcription initiation
Organism: Rattus norvegicus. WikiPathways WP405.
This pathway was inferred from Homo sapiens pathway WP405.gpml (WP405_r141642) with a 92.0% conversion rate.
Classified as: RNA polymerase I transcription initiation pathway; RNA polymerase II transcription initiation pathway; RNA polymerase III transcription initiation pathway

In eukaryotes, RNA polymerase, and therefore the initiation of transcription, requires the presence of a core promoter sequence in the DNA. RNA polymerase is able to bind to core promoters in the presence of various specific transcription factors. The most common type of core promoter in eukaryotes is a short DNA sequence known as a TATA box. The TATA box, as a core promoter, is the binding site for a transcription factor known as TATA binding protein (TBP), which is itself a subunit of another transcription factor, called Transcription Factor II D (TFIID). After TFIID binds to the TATA box via the TBP, five more transcription factors and RNA polymerase combine around the TATA box in a series of stages to form a preinitiation complex. One transcription factor, DNA helicase, has helicase activity and so is involved in the separating of opposing strands of double-stranded DNA to provide access to a single-stranded DNA template. However, only a low, or basal, rate of transcription is driven by the preinitiation complex alone. Other proteins known as activators and repressors, along with any associated coactivators or corepressors, are responsible for modulating transcription rate. (Source: Wikipedia))


Pathway source: http://www.web-books.com/MoBio/Free/Ch4E.htm

How the pathway is wired (the order is not curated; it follows the arrows of the diagram):
1. Cell growth -> RNA polymerase I; RNA polymerase II; RNA polymerase III; (large ribosomal RNAs); (mRNA, snRNPs); (small stable RNAs) (Polr2a, Polr3b, POLR2K, Polr3k, Polr2b, Polr2e, Polr2c, Polr3h, Polr1e, Polr2g, Polr1b, Polr3d, POLR2I, Polr2j, Polr1a, Polr3e, Polr2h, Polr1d, Polr2f) (dashed line)
2. TFIIF -> TATA; TFIIF; 3'; 5'; 5'; 3'
3. TATA; TFIIF; 3'; 5'; 5'; 3' -> 3'; 5'; 3'; 5'; 5'
4. 3'; 5'; 5'; 3'; TATA; dsDNA -> TFIID; TFIIB; TATA; 5'; 3'; 3'; 5'
5. TFIID; TFIIB; TATA; 5'; 3'; 3'; 5' -> TATA; TFIIF; 3'; 5'; 5'; 3'

Also drawn, without a connecting line: TFIID (Ilk, Taf12, Taf13, Taf5, Taf6, Taf9, Taf7 (Slc25a2)); TFIIA (GTF2A2); TFIIE (Gtf2e1, Gtf2e2); TFIIB (Gtf2b); TFIIH (Cdk7, Gtf2h2, Ercc3, GTF2H4, Gtf2h3, Ercc2, Gtf2h1, Ccnh, Mnat1); TFIIF (Gtf2f2); Tbp

Members (41): Polr2a, Polr3b, Cdk7, GTF2A2, Ilk, Gtf2f2, Gtf2b, Polr2k, Polr3k, Taf12, Gtf2h2, Tbp, Polr2b, Polr2e, Polr2c, Ercc3, Polr3h, Gtf2h4, Taf13, Polr1e, Gtf2h3, Taf5, Polr2g, Polr1b, Polr3d, Ercc2, Polr2i, Gtf2h1, Polr2j, Taf6, Polr1a, Gtf2e1, Ccnh, Polr3e, Polr2h, Polr1d, Taf9, Mnat1, Gtf2e2, Polr2f, Slc25a2

Diagram labels: Transcription initiation factors (TIFs); TATA box binding protein; RNA pol II; TFIIA; TFIIE; TFIIH; Gene regulatory proteins; (recognize surface DNA geometry); Step 1: TBP binds TATA box; Step 2: Association of TIFs and RNA polymerase; Step 3: DNA melting by association with TFIIH; Step 4: Transcription elongation by NTPs; Step 5: RNA elongation with CDT phosphorylation
References:
- Lee TI et al. (1998) Regulation of gene expression by TBP-associated proteins. Genes Dev. PMID 9585500
- Lemon B et al. (2000) Orchestrated response: a symphony of transcription factors for gene control. Genes Dev. PMID 11040209